One subsystem of EMBL GEMs Roseovarius aestuarii CECT 7745, a genome-scale metabolic model of Roseovarius aestuarii CECT 7745: 12 reactions and 15 genes.
The model file names no subsystems; reactions are grouped by the subsystem or pathway that their identifiers have in BiGG, VMH, KEGG or MetaCyc, so a group may be only a fragment of its pathway.

reaction | equation | compartment | EC | gene rule | PMID
Aspartate kinase | L-Aspartate + ATP <-> 4-Phospho-L-aspartate + ADP | cytosol | 2.7.2.4 | WP_085800573.1 | -
Aspartate-semialdehyde dehydrogenase | L-Aspartate 4-semialdehyde + NADP+ + Phosphate <-> 4-Phospho-L-aspartate + H+ + NADPH | cytosol | 1.2.1.11 | WP_085802377.1 | -
L-allo-threonine dehydrogenase | L-Allo-threonine + NADP+ <-> L-2-Amino-3-oxobutanoate + H+ + NADPH | cytosol | 1.1.1.381 | - | -
Homoserine dehydrogenase (NADPH) | L-Homoserine + NADP+ <-> L-Aspartate 4-semialdehyde + H+ + NADPH | cytosol | 1.1.1.3 | WP_085800300.1 | -
Dihydrodipicolinate synthase | L-Aspartate 4-semialdehyde + Pyruvate -> 2,3-Dihydrodipicolinate + H+ + 2 H2O | cytosol | - | WP_085800264.1 or WP_085800425.1 | -
Dihydrodipicolinate reductase (NADPH) | 2,3-Dihydrodipicolinate + H+ + NADPH -> NADP+ + 2,3,4,5-Tetrahydrodipicolinate | cytosol | 1.3.1.26 | WP_085800326.1 | -
Tetrahydrodipicolinate succinylase | H2O + Succinyl-CoA + 2,3,4,5-Tetrahydrodipicolinate -> CoA + N-Succinyl-2-L-amino-6-oxoheptanedioate | cytosol | 2.3.1.117 | WP_085799233.1 | -
Succinyldiaminopimelate transaminase | 2-Oxoglutarate + N-Succinyl-LL-2,6-diaminoheptanedioate <-> L-Glutamate + N-Succinyl-2-L-amino-6-oxoheptanedioate | cytosol | 2.6.1.17 | WP_085798441.1 or WP_085801473.1 | -
Succinyl-diaminopimelate desuccinylase | H2O + N-Succinyl-LL-2,6-diaminoheptanedioate -> LL-2,6-Diaminoheptanedioate + Succinate | cytosol | 3.5.1.18 | WP_085799239.1 or WP_085799251.1 | -
Diaminopimelate epimerase | LL-2,6-Diaminoheptanedioate <-> Meso-2,6-Diaminoheptanedioate | cytosol | 5.1.1.7 | WP_085799221.1 | -
Diaminopimelate decarboxylase | Meso-2,6-Diaminoheptanedioate + H+ -> CO2 + L-Lysine | cytosol | 4.1.1.20 | WP_085802477.1 | -
Threonine synthase | H2O + O-Phospho-L-homoserine -> Phosphate + L-Threonine | cytosol | 4.2.3.1 | WP_085801278.1 or WP_085801491.1 | -

Genes: WP_085802377.1, WP_085800573.1, WP_085802477.1, WP_085799221.1, WP_085800326.1, WP_085800264.1, WP_085800425.1, WP_085800300.1, WP_085799239.1, WP_085799251.1, WP_085798441.1, WP_085801473.1, WP_085799233.1, WP_085801278.1, WP_085801491.1

Subsystem: Threonine and Lysine Metabolism